Threonine degradation

Organism: Physcomitrella patens
Source: Plant Reactome R-PPA-1119271; GO: L-threonine catabolic process (GO:0006567)

Inferred computationally, by protein orthology, from the curated rice pathway; names of forms and residue numbers follow that pathway's proteins.

Parent pathway: Amino acid catabolism

Steps:

1. Threonine to glycine formation
Equation: L-Thr -> Gly + CH3CHO
Location: cytosol
Enzyme or catalyst: LOC112281415, L-allo-threonine aldolase activity (EC 4.1.2.49)
Where:
  L-Thr = L-threonine zwitterion
  Gly = glycine zwitterion
  CH3CHO = acetaldehyde

Participating genes (1): LOC112281415